7-cyano-7-deazaguanine biosynthesis in Actinokineospora alba

Class: Purine metabolism. Proteins placed by automatic annotation (unreviewed entries).

Member: 6-carboxytetrahydropterin synthase (EC 4.1.2.50). Genes: SAMN05192558_10461 (A0A1H0L9Y0), SAMN05192558_105312 (A0A1H0NEL6)
  7,8-dihydroneopterin 3'-triphosphate + H2O = 6-carboxy-5,6,7,8-tetrahydropterin + triphosphate + acetaldehyde + 2 H(+) [RHEA:27966]
Member: 7-carboxy-7-deazaguanine synthase (EC 4.3.99.3). Genes: queE (SAMN05192558_10460, A0A1H0L9F2)
  6-carboxy-5,6,7,8-tetrahydropterin + H(+) = 7-carboxy-7-carbaguanine + NH4(+) [RHEA:27974]
Member: 7-cyano-7-deazaguanine synthase (EC 6.3.4.20). Genes: queC (SAMN05192558_10471, A0A1H0LAB0)
  7-carboxy-7-carbaguanine + NH4(+) + 2 ATP = 7-cyano-7-carbaguanine + 2 AMP + 2 diphosphate + 2 H(+) [RHEA:27982]
